MapMan bin: RNA biosynthesis > RNA polymerase II-dependent transcription > RNA polymerase-II assembly and nuclear import > nuclear import factor (GPN3)
Species: Chlamydomonas reinhardtii
Database: MapMan bin assignment (PLAZA 5.0)
Identifier: 15.3.1.5
Parent bin: RNA biosynthesis > RNA polymerase II-dependent transcription > RNA polymerase-II assembly and nuclear import

Genes assigned to this bin (1):
- CHLRE_04g212650v5 (uncharacterized protein)
